Organism: Nocardia bhagyanarayanae. Proteins placed by automatic annotation (unreviewed entries).

Sub-pathway: L-homocysteine from O-succinyl-L-homoserine
Step 1 of 1. Genes: metZ (FB390_1607, A0A543F857)
  O-succinyl-L-homoserine + hydrogen sulfide = L-homocysteine + succinate [RHEA:27826]

Sub-pathway: L-homoserine from L-aspartate
Step 1 of 3: aspartate kinase (EC 2.7.2.4). Genes: FB390_0878 (A0A543F627)
  L-aspartate + ATP = 4-phospho-L-aspartate + ADP [RHEA:23776]
Step 2 of 3: aspartate-semialdehyde dehydrogenase (EC 1.2.1.11). Genes: asd (FB390_0877, A0A543F621)
  L-aspartate 4-semialdehyde + phosphate + NADP(+) = 4-phospho-L-aspartate + NADPH + H(+) [RHEA:24284]
Step 3 of 3: homoserine dehydrogenase (EC 1.1.1.3). Genes: FB390_0046 (A0A543F3S8)
  L-homoserine + NAD(+) = L-aspartate 4-semialdehyde + NADH + H(+) [RHEA:15757]
  L-homoserine + NADP(+) = L-aspartate 4-semialdehyde + NADPH + H(+) [RHEA:15761]

Sub-pathway: L-methionine from L-homocysteine (MetE route)
Step 1 of 1: 5-methyltetrahydropteroyltriglutamate--homocysteine S-methyltransferase (EC 2.1.1.14). Genes: metE (FB390_3013, A0A543FC87)
  5-methyltetrahydropteroyltri-L-glutamate + L-homocysteine = tetrahydropteroyltri-L-glutamate + L-methionine [RHEA:21196]

Sub-pathway: L-methionine from L-homocysteine (MetH route)
Step 1 of 1: methionine synthase (EC 2.1.1.13). Genes: FB390_3914 (A0A543FER3)
  (6S)-5-methyl-5,6,7,8-tetrahydrofolate + L-homocysteine = (6S)-5,6,7,8-tetrahydrofolate + L-methionine [RHEA:11172]

Sub-pathway: O-acetyl-L-homoserine from L-homoserine
Step 1 of 1: homoserine O-acetyltransferase (EC 2.3.1.31). Genes: metXA (FB390_0207, A0A543F499)
  L-homoserine + acetyl-CoA = O-acetyl-L-homoserine + CoA [RHEA:13701]

Not placed at a step:
Other members. Genes: FB390_1791 (A0A543F8M2)

Pathway: L-methionine biosynthesis via de novo pathway (amino-acid biosynthesis) in Nocardia bhagyanarayanae.
